Organism: Populus trichocarpa
Source: MapMan bin assignment (PLAZA 5.0)

Genes assigned to this bin (315):
LOC112324286, LOC112324300, LOC112324925, LOC112325237, LOC112325299, LOC112325733, LOC112325757, LOC112326295, LOC112326828, LOC112326829, LOC112327238, LOC112327265, LOC112328190, LOC112328250, LOC127903934, LOC127904476, LOC127904854, LOC127904856, LOC127905523, LOC18094200, LOC18094239, LOC18094297, LOC18094299, LOC18094581, LOC18094976,
LOC18094977, LOC18095431, LOC18095676, LOC18096068, LOC18096287, LOC18096288, LOC18096837, LOC18096937, LOC18097163, LOC18097249, LOC18097250, LOC18097253, LOC18097254, LOC18097255, LOC18097260, LOC18097261, LOC18097554, LOC18097964, LOC18098267, LOC18098297, LOC18098427, LOC18099001, LOC18099135, LOC18099408, LOC18099458,
LOC18099468, LOC18099470, LOC18099472, LOC18099610, LOC18100040, LOC18100084, LOC18100198, LOC18100850, LOC18100852, LOC18100854, LOC18100855, LOC18100902, LOC18101272, LOC18102035, LOC18102394, LOC18102507, LOC18102995, LOC18103166, LOC18103320, LOC18103326, LOC18103408, LOC18103409, LOC18103631, LOC18104109, LOC18104442,
LOC18105319, LOC18105477, LOC18105587, LOC18106035, LOC18106386, LOC18106388, LOC18106390, LOC18106483, LOC18106701, LOC18106719, LOC18106720, LOC18106734, LOC18106962, LOC18107146, LOC18107147, LOC18107154, LOC18107197, LOC18107828, LOC18108084, LOC18108087, LOC18108088, LOC18108927, LOC18109094, LOC18109167, LOC18109371,
LOC18109578, LOC18109579, LOC18109660, LOC18109763, LOC18109839, LOC18109840, LOC18109841, LOC18109862, LOC18109920, LOC18109988, LOC18110091, LOC18110096, LOC18110242, LOC18110379, LOC18110550, LOC18110639, LOC18110643, LOC18110917, LOC18111192, LOC18111243, LOC18111245, LOC7453691, LOC7453809, LOC7453835, LOC7454010,
LOC7454841, LOC7455958, LOC7458511, LOC7458570, LOC7459096, LOC7459768, LOC7459945, LOC7460674, LOC7461289, LOC7461664, LOC7461691, LOC7464059, LOC7464066, LOC7464310, LOC7465311, LOC7465972, LOC7466871, LOC7468134, LOC7468412, LOC7468465, LOC7468871, LOC7469111, LOC7469388, LOC7469600, LOC7469839,
LOC7470722, LOC7470732, LOC7471666, LOC7471739, LOC7471745, LOC7471857, LOC7472095, LOC7472650, LOC7472672, LOC7472987, LOC7473280, LOC7473433, LOC7474708, LOC7474714, LOC7475066, LOC7475557, LOC7475645, LOC7476809, LOC7477438, LOC7477755, LOC7477878, LOC7478311, LOC7478633, LOC7478733, LOC7479838,
LOC7479885, LOC7480186, LOC7481181, LOC7481241, LOC7481924, LOC7482357, LOC7482896, LOC7484036, LOC7484046, LOC7484049, LOC7484591, LOC7484594, LOC7484600, LOC7484603, LOC7485487, LOC7486061, LOC7486085, LOC7486494, LOC7487052, LOC7487470, LOC7487727, LOC7487819, LOC7488377, LOC7489447, LOC7489679,
LOC7490474, LOC7490480, LOC7490855, LOC7490907, LOC7491037, LOC7491380, LOC7491382, LOC7491384, LOC7491429, LOC7491631, LOC7491772, LOC7493413, LOC7493513, LOC7493519, LOC7494096, LOC7494264, LOC7494358, LOC7494617, LOC7494927, LOC7496595, LOC7496818, LOC7497536, Potri.001G108900, Potri.001G191701, Potri.001G209700,
Potri.001G412377, Potri.001G441801, Potri.001G459300, Potri.003G211532, Potri.003G211932, Potri.004G014250, Potri.004G014301, Potri.004G014450, Potri.004G023964, Potri.004G024200, Potri.004G024316, Potri.004G024500, Potri.004G024632, Potri.004G025001, Potri.004G025100, Potri.004G026000, Potri.004G069001, Potri.004G096800, Potri.004G170274, Potri.004G179400, Potri.005G014802, Potri.005G030555, Potri.005G030800, Potri.005G086900, Potri.006G128400,
Potri.006G144850, Potri.006G235500, Potri.006G252732, Potri.007G062462, Potri.007G125200, Potri.007G125900, Potri.007G141450, Potri.007G144701, Potri.008G197800, Potri.009G159101, Potri.010G018050, Potri.010G121350, Potri.010G155150, Potri.011G028901, Potri.011G029800, Potri.011G035850, Potri.011G036466, Potri.011G036612, Potri.011G038166, Potri.011G038500, Potri.011G038512, Potri.011G038524, Potri.011G072766, Potri.011G073191, Potri.011G073591,
Potri.011G125501, Potri.011G126251, Potri.011G129350, Potri.011G141001, Potri.012G003000, Potri.012G003200, Potri.012G003400, Potri.012G003500, Potri.012G034901, Potri.013G037632, Potri.013G110450, Potri.014G161400, Potri.015G018200, Potri.015G124100, Potri.016G011400, Potri.016G012150, Potri.016G106725, Potri.016G123501, Potri.017G005001, Potri.017G005500, Potri.017G008600, Potri.017G009000, Potri.017G031900, Potri.017G117340, Potri.017G132250,
Potri.017G152080, Potri.018G000301, Potri.018G088074, Potri.018G088086, Potri.018G111751, Potri.018G111800, Potri.018G134501, Potri.018G135901, Potri.018G138802, Potri.019G011800, Potri.019G094700, Potri.019G119851, Potri.T013750, Potri.T084800, Potri.T085100

MapMan bin: Enzyme classification > EC_2 transferases > EC_2.7 transferase transferring phosphorus-containing group
Identifier: 50.2.7
Parent bin: Enzyme classification > EC_2 transferases
